MapMan bin: Solute transport > carrier-mediated transport > APC superfamily > AAAP family > auxin transporter (AUX/LAX)
Species: Aegilops tauschii
Database: MapMan bin assignment (PLAZA 5.0)
Identifier: 24.2.3.4.5
Parent bin: Solute transport > carrier-mediated transport > APC superfamily > AAAP family

Genes assigned to this bin (5):
AET4Gv20572900, AET1Gv20668400, AET3Gv20827000, AET1Gv20195700, AET4Gv20235100
